Organism: Setaria italica
Source: MapMan bin assignment (PLAZA 5.0)

Genes assigned to this bin (1):
- Seita.7G160700

MapMan bin: Coenzyme metabolism > phylloquinone biosynthesis > 2-phytyl-1,4-naphthoquinone methyltransferase (MenG)
Identifier: 7.14.8
Parent bin: Coenzyme metabolism > phylloquinone biosynthesis
